Developmental Biology

Organism: Drosophila melanogaster
Source: Reactome R-DME-1266738

Inferred computationally, by protein orthology, from the curated human pathway; names of forms and residue numbers follow that pathway's proteins.

Contains the pathways:
- Nervous system development
- MITF-M-regulated melanocyte development
- Keratinization
- Regulation of beta-cell development
- Myogenesis
- Adipogenesis
- Transcriptional regulation of granulopoiesis
- Gastrulation
- Signaling by NODAL

Participating genes (sub-pathways included) (223): A0A0B4K6Z6, AIMP1, AIMP2, AIMP3, AP-1-2beta, AP-2alpha, AP-2mu, AP-2sigma, Abl, Act5C, Akt, Ank, Apt1, ArgRS, Arp2, Arp3, Arpc1, Arpc2, Arpc3A, Arpc4, Arpc5, AspRS, Bsg, CG11406, CG11593, CG11598, CG11600, CG11608, CG13506, CG15312, CG17097, CG18284, CG18301, CG18302, CG18530, CG2772, CG31089, CG31091, CG31342, CG31871, CG31872, CG33543, CG34353, CG3635, CG45049, CG6753, CG7166, CG7329, CG8093, CadN, Cdc42, Cdep, Cdk2, Cdk4, Chc, Cirl, CkIIalpha, CkIIbeta, Clc, Col4a1, Cont, CrebB, DIP-alpha, DIP-beta, DIP-delta, DIP-gamma, DIP-kappa, DIP-lambda, DIP-theta, DIP-zeta, Dap160, Dg, Dscam2, Dscam3, Dscam4, Dsor1, Egfr, Eip75B, EndoA, Eph, Ephrin, Exn, Fas2, Gfrl, Git, GlnRS, GluProRS, HDAC1, HDAC3, HINT1, Hsp83, IleRS, ImpL2, ItgaPS4, ItgaPS5, Itgbn, JIL-1, KP78a, KP78b, Ktch, LIMK1, Lac, LanB1, Lar, LeuRS, Lip1, Lip2, Lip3, Lip4, LysRS, Mabi, Mayo, Med, Mef2, MetRS, Mitf, Mmp1, Mmp2, Moe, Mp, Nct, Nmdar1, Nmdar2, Nrg, PIP5K59B, Pak, Pak3, Pi3K21B, Pi3K92E, Pkcdelta, PlexB, Prm, Psn, Q9VPU1, Rac1, RanBPM, Ras85D, Ret, Rho1, RhoGEF2, Rok, RpL40, RpS27A, RtGEF, S6kII, Sdc, Sema1a, Sema1b, Sema2a, Sema2b, Sema5c, Shc, Sin3A, Sirt1, Smox, Smr, Sos, Sox100B, Spt, Sry-alpha, TfAP-2, Toll-6, Ubi-p5E, Ubi-p63E, Usf, Usp20-33, Vav, alpha-Cat, alpha-Spec, aph-1, arm, bdl, beta-Spec, bi, boi, btl, cyst, da, dlp, dos, drk, emb, fipi, foxo, fra, gskt, if, igl, ihog, klg, kst, mag, mew, mys, nau, nej, otk, otk2, p120ctn, p38a, p38b, p38c, pan, par-1, pen-2, rhea, rl, robo1, robo2, scb, sgg, shi, sif, sktl, sli, sqh, syd, trio, tutl, unc-5, usp, vap, wrapper